One subsystem of EMBL GEMs Bacillus campisalis SA2 6, a genome-scale metabolic model of Bacillus campisalis SA2 6: 3 reactions and 6 genes.
The model file names no subsystems; reactions are grouped by the subsystem or pathway that their identifiers have in BiGG, VMH, KEGG or MetaCyc, so a group may be only a fragment of its pathway.

1. Alcohol dehydrogenase  glycerol  NADP, EC 1.1.1.72
   D-Glyceraldehyde + H+ + Nicotinamide adenine dinucleotide phosphate - reduced => Glycerol + Nicotinamide adenine dinucleotide phosphate  (cytosol)
   Genes: WP_046521709.1 or WP_046525106.1

2. Dihydroxyacetone kinase, EC 2.7.1.29
   ATP + Dihydroxyacetone => ADP + Dihydroxyacetone phosphate + H+  (cytosol)
   Genes: WP_046523960.1

3. D-Glyceraldehyde dehydrogenase, EC 1.2.1.3
   D-Glyceraldehyde + H2O + Nicotinamide adenine dinucleotide => (R)-Glycerate + 2 H+ + Nicotinamide adenine dinucleotide - reduced  (cytosol)
   Genes: WP_046523938.1 or WP_046525502.1 or WP_046525994.1

Subsystem: Glycerolipid metabolism